A KEGG organism pathway
Organism: Corylus avellana (European hazelnut) (Eukaryotes > Plants > Eudicots > Birch family)
Derived from the reference map by orthology, which does not show that the pathway is active here.

## Reactions
  L-Asparaginyl-tRNA(Asn) => L-Aspartyl-tRNA(Asn). L-Asparaginyl-tRNA(Asn) + L-Glutamate + Orthophosphate + ADP <=> L-Aspartyl-tRNA(Asn) + L-Glutamine + ATP + H2O (R04212, EC 6.3.5.6). Catalysed by aspartyl-tRNA(Asn)/glutamyl-tRNA(Gln) amidotransferase subunit A: 132182639; aspartyl-tRNA(Asn)/glutamyl-tRNA(Gln) amidotransferase subunit B: GATB (132178646); aspartyl-tRNA(Asn)/glutamyl-tRNA(Gln) amidotransferase subunit C: 132168232.
  Glutaminyl-tRNA => L-Glutamyl-tRNA(Gln). Glutaminyl-tRNA + L-Glutamate + Orthophosphate + ADP <=> L-Glutamyl-tRNA(Gln) + L-Glutamine + ATP + H2O (R03905, EC 6.3.5.7). Catalysed by aspartyl-tRNA(Asn)/glutamyl-tRNA(Gln) amidotransferase subunit A: 132182639; aspartyl-tRNA(Asn)/glutamyl-tRNA(Gln) amidotransferase subunit B: GATB; aspartyl-tRNA(Asn)/glutamyl-tRNA(Gln) amidotransferase subunit C: 132168232.
  L-Glutamate => L-Glutamyl-tRNA(Glu). tRNA(Glu) + L-Glutamate + ATP <=> L-Glutamyl-tRNA(Glu) + Diphosphate + AMP (R05578, EC 6.1.1.17). Catalysed by glutamyl-tRNA synthetase: 132164409, ERS (132174568).

This pathway is Aminoacyl-tRNA biosynthesis - Corylus avellana (European hazelnut).
KEGG pathway cave00970
Class: Genetic Information Processing > Translation
